RNA biosynthesis > transcriptional regulation > transcription factor (ULT)
Arabidopsis thaliana, MapMan bin assignment (PLAZA 5.0)

Identifier: 15.5.42
Parent bin: RNA biosynthesis > transcriptional regulation

Genes assigned to this bin (2):
- ULT1 (Developmental regulator, ULTRAPETALA)
- ULT2 (Developmental regulator, ULTRAPETALA)
